Organism: Mycobacterium paraseoulense. Proteins placed by automatic annotation (unreviewed entries).

Sub-pathway: GMP from XMP (L-Gln route)
Step 1 of 1: GMP synthase (glutamine-hydrolyzing) (EC 6.3.5.2). Genes: guaA (BST39_27085, A0A1X0I402)
  XMP + L-glutamine + ATP + H2O = GMP + L-glutamate + AMP + diphosphate + 2 H(+) [RHEA:11680]

Pathway: GMP biosynthesis (purine metabolism) in Mycobacterium paraseoulense.
